Glycerol degradation via glycerol kinase pathway in Saccharothrix carnea

Class: Polyol metabolism. Proteins placed by automatic annotation (unreviewed entries).

Sub-pathway: sn-glycerol 3-phosphate from glycerol
Step 1 of 1: glycerol kinase (EC 2.7.1.30). Genes: glpK (B0I31_11268, A0A2P8I2A9), glpK (B0I31_10676, A0A2P8I7W3)
  glycerol + ATP = sn-glycerol 3-phosphate + ADP + H(+) [RHEA:21644]
